A KEGG organism pathway
Organism: Fusobacterium nucleatum subsp. nucleatum ATCC 25586 (Prokaryotes > Bacteria > Fusobacteriota > Fusobacterium)
Genes are placed on KEGG's reference pathway by orthology. The organism may not use every step.

Reaction sequence 1 (genes listed for only part of it):
Step 1: GTP => 2,5-Diamino-6-(5-phospho-D-ribosylamino)pyrimidin-4(3H)-one. GTP + 4 H2O <=> Formate + 2,5-Diamino-6-(5-phospho-D-ribosylamino)pyrimidin-4(3H)-one + 2 Orthophosphate (R00425, EC 3.5.4.25). Catalysed by 3,4-dihydroxy 2-butanone 4-phosphate synthase / GTP cyclohydrolase II: FN1508.
Step 2: 2,5-Diamino-6-(5-phospho-D-ribosylamino)pyrimidin-4(3H)-one => 5-Amino-6-(5'-phosphoribosylamino)uracil. 2,5-Diamino-6-(5-phospho-D-ribosylamino)pyrimidin-4(3H)-one + H2O <=> 5-Amino-6-(5'-phosphoribosylamino)uracil + Ammonia (R03459, EC 3.5.4.26). Catalysed by diaminohydroxyphosphoribosylaminopyrimidine deaminase / 5-amino-6-(5-phosphoribosylamino)uracil reductase: FN1506.
Step 3: 5-Amino-6-(5'-phosphoribosylamino)uracil => 5-Amino-6-(5'-phospho-D-ribitylamino)uracil. 5-Amino-6-(5'-phospho-D-ribitylamino)uracil + NADP+ <=> 5-Amino-6-(5'-phosphoribosylamino)uracil + NADPH + H+ (R03458, EC 1.1.1.193). Catalysed by diaminohydroxyphosphoribosylaminopyrimidine deaminase / 5-amino-6-(5-phosphoribosylamino)uracil reductase: FN1506.
Step 4: 5-Amino-6-(5'-phospho-D-ribitylamino)uracil => 5-Amino-6-(1-D-ribitylamino)uracil. Reaction R07280. No gene is listed for this step.
Step 5: New starting compound: D-Ribulose 5-phosphate => L-3,4-Dihydroxybutan-2-one 4-phosphate. D-Ribulose 5-phosphate <=> L-3,4-Dihydroxybutan-2-one 4-phosphate + Formate (R07281, EC 4.1.99.12). Catalysed by 3,4-dihydroxy 2-butanone 4-phosphate synthase / GTP cyclohydrolase II: FN1508.
Step 6: 5-Amino-6-(1-D-ribitylamino)uracil + L-3,4-Dihydroxybutan-2-one 4-phosphate => 6,7-Dimethyl-8-(D-ribityl)lumazine. 5-Amino-6-(1-D-ribitylamino)uracil + L-3,4-Dihydroxybutan-2-one 4-phosphate <=> 6,7-Dimethyl-8-(D-ribityl)lumazine + 2 H2O + Orthophosphate (R04457, EC 2.5.1.78). Catalysed by 6,7-dimethyl-8-ribityllumazine synthase: FN1505.
Step 7: 6,7-Dimethyl-8-(D-ribityl)lumazine => Riboflavin. 2 6,7-Dimethyl-8-(D-ribityl)lumazine <=> Riboflavin + 5-Amino-6-(1-D-ribitylamino)uracil (R00066, EC 2.5.1.9). Catalysed by riboflavin synthase: FN1507.
Step 8: Riboflavin => FMN. ATP + Riboflavin <=> ADP + FMN (R00549, EC 2.7.1.26). Catalysed by riboflavin kinase / FMN adenylyltransferase: FN0707.
Step 9: FMN => FAD. ATP + FMN <=> Diphosphate + FAD (R00161, EC 2.7.7.2). Catalysed by riboflavin kinase / FMN adenylyltransferase: FN0707.

Further reactions:
Dimethylallyl diphosphate => Dimethylallyl phosphate. Dimethylallyl diphosphate + H2O <=> Dimethylallyl phosphate + Orthophosphate (R12896, EC 3.6.1.-). Catalysed by ADP-ribose diphosphatase: FN0874.

Compounds on the reference map, across all species:
FAD; GTP; FMN; D-Ribulose 5-phosphate; Dimethylallyl diphosphate; Riboflavin; Ribitol; Reduced riboflavin; 5-Amino-6-(5'-phosphoribosylamino)uracil; 2,5-Diamino-6-(5-phospho-D-ribosylamino)pyrimidin-4(3H)-one; FADH2; Prenol; Lumichrome; Reduced FMN; Dimethylbenzimidazole; 6,7-Dimethyl-8-(D-ribityl)lumazine; 5-Amino-6-(5'-phospho-D-ribitylamino)uracil; 5-Amino-6-(1-D-ribitylamino)uracil; 7-Hydroxy-6-methyl-8-ribityllumazine; L-3,4-Dihydroxybutan-2-one 4-phosphate; 2-Amino-5-formylamino-6-(5-phospho-D-ribosylamino)pyrimidin-4(3H)-one; 2,5-Diamino-6-(5-phospho-D-ribitylamino)pyrimidin-4(3H)-one; Dimethylallyl phosphate; Prenylated FMNH2

Name of this pathway: Riboflavin metabolism - Fusobacterium nucleatum subsp. nucleatum ATCC 25586
KEGG pathway fnu00740
Class: Metabolism > Metabolism of cofactors and vitamins

Related pathways:
Pentose phosphate pathway; Pentose and glucuronate interconversions; Purine metabolism; Porphyrin metabolism; Terpenoid backbone biosynthesis
